Inositol phosphate metabolism - Streptomyces reticuli
KEGG pathway srw00562
Organism: Streptomyces reticuli (Prokaryotes > Bacteria > Actinomycetota > Streptomyces)
The steps and any description are KEGG's general ones. This genome's genes are matched to them by orthology.
Class: Metabolism > Carbohydrate metabolism

## Reactions
1D-myo-Inositol 3-phosphate => myo-Inositol. 1D-myo-Inositol 3-phosphate + H2O <=> myo-Inositol + Orthophosphate (R01187, EC 3.1.3.25). Catalysed by myo-inositol-1(or 4)-monophosphatase: suhB_1 (TUE45_00499), suhB_2 (TUE45_06369).
1-Phosphatidyl-D-myo-inositol => Inositol 1-phosphate. 1-Phosphatidyl-D-myo-inositol + H2O <=> Inositol 1-phosphate + 1,2-Diacyl-sn-glycerol (R03332, EC 3.1.4.3). Catalysed by phospholipase C: plcN (TUE45_07240).
Inositol 1-phosphate => myo-Inositol. Inositol 1-phosphate + H2O <=> myo-Inositol + Orthophosphate (R01185, EC 3.1.3.25). Catalysed by myo-inositol-1(or 4)-monophosphatase: suhB_1, suhB_2.
myo-Inositol <=> 2,4,6/3,5-Pentahydroxycyclohexanone. myo-Inositol + NAD+ <=> 2,4,6/3,5-Pentahydroxycyclohexanone + NADH + H+ (R01183, EC 1.1.1.18). Catalysed by myo-inositol 2-dehydrogenase / D-chiro-inositol 1-dehydrogenase: iolG_1 (TUE45_00977), idhA_1 (TUE45_06876), idhA_2 (TUE45_07381).
2,4,6/3,5-Pentahydroxycyclohexanone <=> 3D-3,5/4-Trihydroxycyclohexane-1,2-dione. 2,4,6/3,5-Pentahydroxycyclohexanone <=> 3D-3,5/4-Trihydroxycyclohexane-1,2-dione + H2O (R02782, EC 4.2.1.44). Catalysed by inosose dehydratase: iolE (TUE45_07379).
3D-3,5/4-Trihydroxycyclohexane-1,2-dione => 5-Deoxy-D-glucuronate. 3D-3,5/4-Trihydroxycyclohexane-1,2-dione + H2O <=> 5-Deoxy-D-glucuronate (R08603, EC 3.7.1.22). Catalysed by 3D-(3,5/4)-trihydroxycyclohexane-1,2-dione acylhydrolase (decyclizing): iolD (TUE45_03341).
5-Deoxy-D-glucuronate <=> 2-Deoxy-5-keto-D-gluconic acid (R08503, EC 5.3.1.30). Catalysed by 5-deoxy-glucuronate isomerase: iolB_1 (TUE45_01342), iolB_2 (TUE45_03342).
2-Deoxy-5-keto-D-gluconic acid => 2-Deoxy-5-keto-D-gluconic acid 6-phosphate. 2-Deoxy-5-keto-D-gluconic acid + ATP <=> 2-Deoxy-5-keto-D-gluconic acid 6-phosphate + ADP (R05661, EC 2.7.1.92). Catalysed by 5-dehydro-2-deoxygluconokinase: iolC (TUE45_03344).
3-Oxopropanoate => Acetyl-CoA. 3-Oxopropanoate + CoA + NAD+ <=> Acetyl-CoA + CO2 + NADH + H+ (R00705, EC 1.2.1.18, 1.2.1.27). Catalysed by malonate-semialdehyde dehydrogenase (acetylating) / methylmalonate-semialdehyde dehydrogenase: mmsA (TUE45_03340).
3-Oxopropanoate => Acetyl-CoA. 3-Oxopropanoate + CoA + NADP+ <=> Acetyl-CoA + CO2 + NADPH + H+ (R00706, EC 1.2.1.18). Catalysed by malonate-semialdehyde dehydrogenase (acetylating) / methylmalonate-semialdehyde dehydrogenase: mmsA.
Glycerone phosphate => D-Glyceraldehyde 3-phosphate. D-Glyceraldehyde 3-phosphate <=> Glycerone phosphate (R01015, EC 5.3.1.1). Catalysed by triosephosphate isomerase (TIM): tpiA (TUE45_02442).
1D-myo-Inositol 3-phosphate => 1-Phosphatidyl-1D-myo-inositol 3-phosphate. 1D-myo-Inositol 3-phosphate + CDP-diacylglycerol <=> 1-Phosphatidyl-1D-myo-inositol 3-phosphate + CMP (R13328, EC 2.7.8.-). Catalysed by phosphatidylinositol phosphate synthase: pgsA (TUE45_01934).
myo-Inositol 4-phosphate => myo-Inositol. myo-Inositol 4-phosphate + H2O <=> myo-Inositol + Orthophosphate (R01186, EC 3.1.3.25). Catalysed by myo-inositol-1(or 4)-monophosphatase: suhB_1, suhB_2.
Phytic acid => D-myo-Inositol 1,2,4,5,6-pentakisphosphate. Phytic acid + H2O <=> D-myo-Inositol 1,2,4,5,6-pentakisphosphate + Orthophosphate (R03371, EC 3.1.3.8). Catalysed by 3-phytase: phy (TUE45_00102).
D-Glucose 6-phosphate <=> 1D-myo-Inositol 3-phosphate (R07324, EC 5.5.1.4). Catalysed by myo-inositol-1-phosphate synthase: ino1 (TUE45_03811).
1D-chiro-Inositol <=> 1-Keto-D-chiro-inositol. 1D-chiro-Inositol + NAD+ <=> 1-Keto-D-chiro-inositol + NADH + H+ (R09951, EC 1.1.1.369). Catalysed by myo-inositol 2-dehydrogenase / D-chiro-inositol 1-dehydrogenase: iolG_1, idhA_1, idhA_2.
